Gluconeogenesis in Pseudomonas fulva 12-X

Class: Carbohydrate biosynthesis. Proteins placed by automatic annotation (unreviewed entries).

Member: fructose-bisphosphatase (EC 3.1.3.11). Genes: fbp (Psefu_3877, F6AHD0)
  beta-D-fructose 1,6-bisphosphate + H2O = beta-D-fructose 6-phosphate + phosphate [RHEA:11064]
Member: pyruvate, water dikinase (EC 2.7.9.2). Genes: Psefu_2535 (F6AES4)
  pyruvate + ATP + H2O = phosphoenolpyruvate + AMP + phosphate + 2 H(+) [RHEA:11364]
Member: glucose-6-phosphate isomerase (EC 5.3.1.9). Genes: pgi (Psefu_4331, F6A9J3), pgi (Psefu_0953, F6AAI6)
  alpha-D-glucose 6-phosphate = beta-D-fructose 6-phosphate [RHEA:11816]
Member: triose-phosphate isomerase (EC 5.3.1.1). Genes: tpiA (Psefu_3589, F6AE38)
  D-glyceraldehyde 3-phosphate = dihydroxyacetone phosphate [RHEA:18585]
Member: phosphoenolpyruvate carboxykinase (ATP) (EC 4.1.1.49). Genes: pckA (Psefu_4025, F6AJ27)
  oxaloacetate + ATP = phosphoenolpyruvate + ADP + CO2 [RHEA:18617]
